Nocardia sp. IBHARD005
======================

Carbohydrate-active enzymes of this genome, by CAZy family (locus or protein name [GenBank protein]).
Taxonomy ID: 3457765
Lineage: cellular organisms; Bacteria; Bacillati; Actinomycetota; Actinomycetes; Mycobacteriales; Nocardiaceae; Nocardia; unclassified Nocardia
Glycoside Hydrolases (GH) in 37 proteins; GlycosylTransferases (GT) in 60 proteins; Carbohydrate Esterases (CE) in 11 proteins; Auxiliary Activitys (AA) in 1 proteins; Carbohydrate-Binding Modules (CBM) in 5 proteins

GH1 (1): ACTWPB_21190 (fragment) [YAM87085.1]
GH3 (1): ACTWPB_28430 [YAM88391.1]
GH13 (3): ACTWPB_06925 [YAM89841.1]; ACTWPB_17400 (TreY) [YAM91472.1]; ACTWPB_05770 [YAM89629.1]
GH15 (3): ACTWPB_22185 (fragment) [YAM91660.1]; ACTWPB_02270 (OtsB) [YAM88987.1]; ACTWPB_08485 [YAM90137.1]
GH16 (2): ACTWPB_25720 [YAM87913.1]; ACTWPB_21605 [YAM87162.1]
GH23 (3): ACTWPB_08395 [YAM90119.1]; ACTWPB_12980 [YAM90952.1]; ACTWPB_25160 [YAM87811.1]
GH25 (1): ACTWPB_28755 [YAM88452.1]
GH43 (2): ACTWPB_20655 (fragment) [YAM86987.1]; ACTWPB_20650 [YAM86986.1]
GH57 (1): ACTWPB_15430 [YAM86074.1]
GH63 (1): ACTWPB_28745 (GgH) [YAM88450.1]
GH65 (1): ACTWPB_21885 [YAM87217.1]
GH76 (2): ACTWPB_09055 [YAM91354.1]; ACTWPB_22100 [YAM87256.1]
GH176 (1): ACTWPB_16200 [YAM86214.1]
GH183 (3): ACTWPB_28185 [YAM88346.1]; ACTWPB_15845 (fragment) [YAM86151.1]; ACTWPB_29410 [YAM88564.1]
GHnc (9): ACTWPB_14165 [YAM91163.1]; ACTWPB_11900 [YAM90750.1]; ACTWPB_03365 [YAM89188.1]; ACTWPB_11680 [YAM90709.1]; ACTWPB_12975 [YAM90951.1]; ACTWPB_12670 [YAM90894.1]; ACTWPB_12585 [YAM90878.1]; ACTWPB_06555 [YAM89773.1]; ACTWPB_14775 (fragment) [YAM85954.1]
GT1 (3): ACTWPB_20570 [YAM86974.1]; ACTWPB_26485 [YAM88044.1]; ACTWPB_20640 [YAM86984.1]
GT2 (21): ACTWPB_00985 [YAM88764.1]; ACTWPB_09400 [YAM90291.1]; ACTWPB_13410 [YAM91031.1]; ACTWPB_13655 [YAM91073.1]; ACTWPB_00705 [YAM91640.1]; ACTWPB_15540 [YAM86092.1]; ACTWPB_10900 (MftF) [YAM90569.1]; ACTWPB_21635 [YAM87168.1]; ACTWPB_17055 [YAM86367.1]; ACTWPB_20300 [YAM86925.1]; ACTWPB_09115 [YAM90240.1]; ACTWPB_25700 [YAM87909.1]; ACTWPB_25615 [YAM87894.1]; ACTWPB_21645 [YAM87170.1]; ACTWPB_01020 (Glft1) [YAM88771.1]; ACTWPB_25695 [YAM87908.1]; ACTWPB_03230 [YAM89163.1]; ACTWPB_21640 [YAM87169.1]; ACTWPB_25740 [YAM87917.1]; ACTWPB_00975 [YAM88762.1]; ACTWPB_18525 [YAM86615.1]
GT2+GTnc (1): ACTWPB_25735 [YAM87916.1]
GT4 (12): ACTWPB_20290 [YAM86923.1]; ACTWPB_20295 [YAM86924.1]; ACTWPB_12910 (GlgA) [YAM91401.1]; ACTWPB_16195 [YAM91447.1]; ACTWPB_16870 [YAM86335.1]; ACTWPB_25450 [YAM87865.1]; ACTWPB_10550 [YAM90507.1]; ACTWPB_15425 [YAM86073.1]; ACTWPB_20250 [YAM86917.1]; ACTWPB_11585 [YAM90691.1]; ACTWPB_10230 (MshA) [YAM91371.1]; ACTWPB_28480 [YAM88399.1]
GT9 (1): ACTWPB_23170 [YAM91536.1]
GT20 (1): ACTWPB_02705 [YAM91290.1]
GT28 (1): ACTWPB_17135 (MurG) [YAM86380.1]
GT35 (1): ACTWPB_05785 (GlgP) [YAM89632.1]
GT39 (1): ACTWPB_11645 [YAM90703.1]
GT51 (3): ACTWPB_28865 [YAM91617.1]; ACTWPB_28835 [YAM88464.1]; ACTWPB_01630 [YAM88877.1]
GT53 (4): ACTWPB_14970 [YAM91435.1]; ACTWPB_00845 [YAM88736.1]; ACTWPB_00855 [YAM88738.1]; ACTWPB_17215 [YAM86393.1]
GT81 (1): ACTWPB_12855 [YAM90929.1]
GT85 (1): ACTWPB_00880 [YAM88743.1]
GT87 (5): ACTWPB_02885 [YAM89101.1]; ACTWPB_25665 [YAM87902.1]; ACTWPB_12685 [YAM91399.1]; ACTWPB_05810 [YAM89637.1]; ACTWPB_22890 [YAM87392.1]
GT89 (1): ACTWPB_00720 (ZomB) [YAM91642.1]
GT119 (2): ACTWPB_17130 (FtsW) [YAM86379.1]; ACTWPB_00125 [YAM88604.1]
CE1 (4): ACTWPB_00735 [YAM88715.1]; ACTWPB_00725 [YAM88713.1]; ACTWPB_14960 [YAM85989.1]; ACTWPB_00740 [YAM88716.1]
CE4 (2): ACTWPB_09985 (PuuE) [YAM90406.1]; ACTWPB_09795 [YAM90368.1]
CE5 (2): ACTWPB_13100 [YAM90973.1]; ACTWPB_20215 [YAM86911.1]
CE9 (1): ACTWPB_27280 [YAM91595.1]
CE14 (2): ACTWPB_12710 (MshB) [YAM90900.1]; ACTWPB_12145 (McA) [YAM90795.1]
AA10+CBM12 (1): ACTWPB_19940 [YAM86862.1]
CBM48+GH13 (3): ACTWPB_17350 (TreZ) [YAM86418.1]; ACTWPB_17405 (GlgX) [YAM86426.1]; ACTWPB_05765 (GlgB) [YAM89628.1]
CBM50 (1): ACTWPB_11330 [YAM90649.1]